Clusters of the STRING functional association network
Organism: Aneurinibacillus aneurinilyticus ATCC 12856

Mixed, incl. Acyl-CoA thioester hydrolase YbgC/YbaW family, and Sodium ion transport: ERI08596.1, ERI08597.1, ERI08598.1, ERI08599.1, ERI08603.1, ERI08607.1, ERI08608.1, ERI08609.1
SRP54-type protein, helical bundle domain, and Translocation: ERI11068.1, secE, ftsY, ffh, yidC, secA
Mostly uncharacterized, incl. Transposase IS701-like, and ORF6C domain: ERI11319.1, ERI11320.1, ERI11321.1, ERI10959.1, ERI10960.1, ERI10316.1, ERI10315.1, ERI09444.1, ERI08424.1, ERI05398.1, ERI05399.1, ERI05400.1, ERI05401.1
Mixed, incl. Transposase IS701-like, and Transposase sub-family: ERI10959.1, ERI10960.1, ERI10316.1, ERI10315.1, ERI09444.1, ERI08424.1
Mixed, incl. Establishment of competence for transformation, and Pilus organization: ERI11507.1, ERI11510.1, ERI11511.1, ERI11518.1, ERI11519.1, ERI11520.1, ERI11521.1, ERI11522.1, ERI11523.1, ERI11524.1, ERI11294.1, ERI11295.1, ERI11296.1, ERI11297.1, ERI11298.1, ERI11299.1, ERI11300.1, ERI11301.1, ERI11302.1, ERI11303.1, ERI10658.1, ERI10659.1, ERI10518.1, ERI10519.1, ERI10521.1, ERI10523.1, ERI10524.1, ERI10525.1, ERI10526.1, ERI10527.1, ERI10528.1, ERI10529.1, ERI10530.1, ERI10531.1, ERI10532.1, ERI10533.1, ERI09673.1, ERI09674.1, ERI09675.1, ERI09676.1, ERI09677.1, ERI08734.1, ERI08461.1, ERI08462.1, ERI08463.1, ERI08464.1, ERI08465.1, ERI08213.1, ERI07961.1, ERI07964.1, ERI07965.1, ERI07966.1, ERI06847.1
Mixed, incl. Establishment of competence for transformation, and Pilus organization: ERI11507.1, ERI11510.1, ERI11511.1, ERI11518.1, ERI11519.1, ERI11520.1, ERI11521.1, ERI11522.1, ERI11523.1, ERI11524.1, ERI11294.1, ERI11295.1, ERI11296.1, ERI11297.1, ERI11298.1, ERI11299.1, ERI11300.1, ERI11301.1, ERI11302.1, ERI11303.1, ERI10518.1, ERI10519.1, ERI10521.1, ERI10523.1, ERI10524.1, ERI10525.1, ERI10526.1, ERI10527.1, ERI10528.1, ERI10529.1, ERI10530.1, ERI10531.1, ERI10532.1, ERI10533.1, ERI09673.1, ERI09674.1, ERI09675.1, ERI09676.1, ERI09677.1, ERI08734.1, ERI08461.1, ERI08462.1, ERI08213.1, ERI07961.1, ERI07964.1, ERI07965.1, ERI07966.1, ERI06847.1
Mixed, incl. Establishment of competence for transformation, and Pilus organization: ERI11507.1, ERI11510.1, ERI11511.1, ERI11518.1, ERI11519.1, ERI11520.1, ERI11521.1, ERI11522.1, ERI11523.1, ERI11524.1, ERI11294.1, ERI11295.1, ERI11296.1, ERI11297.1, ERI11298.1, ERI11299.1, ERI11300.1, ERI11301.1, ERI11302.1, ERI11303.1, ERI10518.1, ERI10519.1, ERI10521.1, ERI10523.1, ERI10524.1, ERI10525.1, ERI10526.1, ERI10527.1, ERI10528.1, ERI10529.1, ERI10530.1, ERI10531.1, ERI10532.1, ERI10533.1, ERI08734.1, ERI08461.1, ERI08462.1, ERI08213.1, ERI07961.1, ERI07964.1, ERI07965.1, ERI07966.1, ERI06847.1
Mixed, incl. Establishment of competence for transformation, and Pilus organization: ERI11507.1, ERI11510.1, ERI11511.1, ERI11518.1, ERI11519.1, ERI11520.1, ERI11521.1, ERI11522.1, ERI11523.1, ERI11524.1, ERI11294.1, ERI11295.1, ERI11296.1, ERI11297.1, ERI11298.1, ERI11299.1, ERI11300.1, ERI11301.1, ERI11302.1, ERI11303.1, ERI10527.1, ERI10528.1, ERI10529.1, ERI08734.1, ERI08461.1, ERI08462.1, ERI08213.1, ERI07961.1, ERI07964.1, ERI07965.1, ERI07966.1, ERI06847.1
Mixed, incl. Establishment of competence for transformation, and Protein transport across the cell outer membrane: ERI11294.1, ERI11295.1, ERI11296.1, ERI11297.1, ERI11298.1, ERI11299.1, ERI11300.1, ERI11301.1, ERI11302.1, ERI11303.1, ERI10527.1, ERI10528.1, ERI10529.1, ERI08734.1, ERI08461.1, ERI08462.1, ERI08213.1, ERI07961.1, ERI06847.1
Mixed, incl. Prokaryotic N-terminal methylation site, and Type II/IV secretion system protein: ERI11294.1, ERI11295.1, ERI11296.1, ERI11297.1, ERI11298.1, ERI11299.1, ERI11300.1, ERI11301.1, ERI11302.1, ERI11303.1
Type II/IV secretion system protein, and GspF/PilC family: ERI11299.1, ERI11300.1, ERI11301.1, ERI11302.1, ERI11303.1
Protein transport across the cell outer membrane, and GspF/PilC family: ERI10527.1, ERI10528.1, ERI10529.1, ERI08734.1, ERI06847.1
Mixed, incl. Pilus assembly, and Peptidoglycan binding: ERI11518.1, ERI11519.1, ERI11520.1, ERI11521.1, ERI11522.1, ERI11523.1, ERI11524.1
Mostly uncharacterized, incl. Pilin-like, and Acyl-coenzyme A thioesterase 13: ERI10518.1, ERI10519.1, ERI10521.1, ERI10523.1, ERI10524.1, ERI10525.1, ERI10526.1, ERI10530.1, ERI10531.1, ERI10532.1, ERI10533.1
Mixed, incl. Pilin-like: ERI10526.1, ERI10530.1, ERI10531.1, ERI10532.1, ERI10533.1
Protein-export membrane protein SecD/SecF, archaeal and bacterial: ERI10286.1, ERI10021.1, ERI09503.1, ERI07121.1, ERI07122.1
Mixed, incl. Helix-hairpin-helix motif, and ATPase, AAA-type, core: ERI09673.1, ERI09674.1, ERI09675.1, ERI09676.1, ERI09677.1
Mostly uncharacterized, incl. Branched-chain amino acid transport, and Periplasmic binding protein domain: ERI10258.1, ERI10259.1, ERI10260.1, ERI10261.1, ERI08683.1, ERI08684.1, ERI08685.1, ERI08686.1, ERI08687.1, ERI08688.1, ERI08689.1, ERI08690.1, ERI08691.1, ERI08692.1, ERI08518.1, ERI08427.1, ERI06952.1, ERI06953.1, ERI06955.1, ERI06956.1, ERI06957.1, ERI06958.1, ERI06959.1, ERI04072.1, ERI04073.1, ERI04074.1, ERI04075.1, ERI04076.1, ERI04077.1
Mixed, incl. Branched-chain amino acid transport, and Periplasmic binding protein domain: ERI10258.1, ERI10259.1, ERI10260.1, ERI10261.1, ERI08683.1, ERI08684.1, ERI08685.1, ERI08686.1, ERI08687.1, ERI08688.1, ERI08689.1, ERI08690.1, ERI08691.1, ERI08692.1, ERI08518.1, ERI08427.1, ERI06952.1, ERI06953.1, ERI06955.1, ERI06956.1, ERI06957.1, ERI06958.1, ERI06959.1
Mixed, incl. Branched-chain amino acid transport, and Periplasmic binding protein domain: ERI10259.1, ERI08683.1, ERI08684.1, ERI08685.1, ERI08686.1, ERI08687.1, ERI08688.1, ERI08689.1, ERI08690.1, ERI08691.1, ERI08692.1, ERI08518.1, ERI08427.1
ABC transporter, permease, and Leucine-binding protein domain: ERI08686.1, ERI08687.1, ERI08688.1, ERI08689.1, ERI08690.1
Mixed, incl. Trp repressor/replication initiator: ERI08683.1, ERI08684.1, ERI08685.1, ERI08691.1, ERI08692.1
Mixed, incl. Import across plasma membrane: ERI06955.1, ERI06956.1, ERI06957.1, ERI06958.1, ERI06959.1
Mixed, incl. Sporulation lipoprotein YhcN/YlaJ-like, and Lytic endotransglycosylase activity: ERI04072.1, ERI04073.1, ERI04074.1, ERI04075.1, ERI04076.1, ERI04077.1
Mostly uncharacterized, incl. TauD/TfdA-like domain, and RmlC-like cupin domain superfamily: ERI11898.1, ERI11899.1, ERI11869.1, ERI11870.1, ERI11871.1, ERI11873.1, ERI11874.1, ERI11875.1, ERI11876.1, ERI11877.1, ERI11770.1, ERI11670.1, ERI11579.1, ERI11580.1, ERI11391.1, ERI11392.1, ERI09967.1, ERI09968.1, ERI09969.1, ERI09970.1, ERI09877.1, ERI09878.1, ERI09880.1, ERI09525.1, ERI09526.1, ERI09527.1, ERI09528.1, ERI09365.1, ERI09366.1, ERI09367.1, ERI09370.1, ERI09075.1, ERI08197.1, ERI07808.1, ERI07392.1, ERI05879.1, ERI05881.1, ERI05882.1, ERI05884.1, ERI05599.1, ERI05600.1, ERI05601.1, ERI05604.1, ERI05605.1, ERI05606.1, ERI05609.1, ERI05610.1, ERI05611.1, ERI05612.1, ERI05613.1, ERI04892.1, ERI04893.1
Mostly uncharacterized, incl. TauD/TfdA-like domain, and RmlC-like cupin domain superfamily: ERI11898.1, ERI11899.1, ERI11869.1, ERI11870.1, ERI11871.1, ERI11873.1, ERI11874.1, ERI11875.1, ERI11876.1, ERI11877.1, ERI11770.1, ERI11391.1, ERI11392.1, ERI09075.1, ERI07808.1, ERI07392.1, ERI05879.1, ERI05881.1, ERI05882.1, ERI05884.1, ERI05599.1, ERI05600.1, ERI05601.1, ERI05604.1, ERI05605.1, ERI05606.1, ERI05609.1, ERI05610.1, ERI05611.1, ERI05612.1, ERI05613.1, ERI04892.1, ERI04893.1
Mostly uncharacterized, incl. DUF34/NIF3 superfamily, and Iron-containing redox enzyme: ERI09075.1, ERI07392.1, ERI05879.1, ERI05881.1, ERI05882.1, ERI05884.1, ERI05599.1, ERI05600.1, ERI05601.1, ERI05604.1, ERI05605.1, ERI05606.1, ERI05609.1, ERI05610.1, ERI05611.1, ERI05612.1, ERI05613.1
Mostly uncharacterized, incl. DUF34/NIF3 superfamily, and Iron-containing redox enzyme: ERI07392.1, ERI05879.1, ERI05881.1, ERI05882.1, ERI05884.1, ERI05605.1, ERI05606.1, ERI05609.1, ERI05610.1, ERI05611.1, ERI05612.1, ERI05613.1
Mixed, incl. DUF34/NIF3 superfamily, and Na+-translocating membrane potential-generating system MpsC: ERI05609.1, ERI05610.1, ERI05611.1, ERI05612.1, ERI05613.1
Mixed, incl. Iron-containing redox enzyme, and AraC-like ligand binding domain: ERI07392.1, ERI05879.1, ERI05881.1, ERI05882.1, ERI05884.1
Mixed, incl. Protein of unknown function DUF4870, and Carbon-oxygen lyase activity, acting on phosphates: ERI09075.1, ERI05599.1, ERI05600.1, ERI05601.1, ERI05604.1
Signal peptidase, peptidase S26: ERI09186.1, ERI08263.1, ERI08055.1, ERI07919.1, lepA, ERI05893.1
Mixed, incl. TauD/TfdA-like domain, and Hexose phosphate transport: ERI11898.1, ERI11899.1, ERI11869.1, ERI11870.1, ERI11871.1, ERI11873.1, ERI11874.1, ERI11875.1, ERI11876.1, ERI11877.1, ERI11770.1, ERI11391.1, ERI11392.1, ERI07808.1, ERI04892.1, ERI04893.1
Mixed, incl. Hexose phosphate transport, and TauD/TfdA-like domain: ERI11898.1, ERI11899.1, ERI11869.1, ERI11870.1, ERI11871.1, ERI11873.1, ERI11874.1, ERI11875.1, ERI11876.1, ERI11877.1
Mixed, incl. TauD/TfdA-like domain, and Cupin domain: ERI11873.1, ERI11874.1, ERI11875.1, ERI11876.1, ERI11877.1
Hexose phosphate transport, and AMP-binding: ERI11898.1, ERI11899.1, ERI11869.1, ERI11870.1, ERI11871.1
Mixed, incl. Oxalate metabolic process, and Biosynthesis of ansamycins: ERI11770.1, ERI11391.1, ERI11392.1, ERI07808.1, ERI04892.1, ERI04893.1
Mixed, incl. Coenzyme A transferase, and UPF0145 domain superfamily: ERI11670.1, ERI11579.1, ERI11580.1, ERI09967.1, ERI09968.1, ERI09969.1, ERI09970.1, ERI09877.1, ERI09878.1, ERI09880.1, ERI09365.1, ERI09366.1, ERI09367.1, ERI09370.1, ERI08197.1
Mixed, incl. Coenzyme A transferase, and Protein secretion: ERI11670.1, ERI09967.1, ERI09968.1, ERI09969.1, ERI09970.1, ERI08197.1
Mixed, incl. Secondary active sulfate transmembrane transporter activity, and Purine nucleobase transport: ERI09877.1, ERI09878.1, ERI09880.1, ERI09365.1, ERI09366.1, ERI09367.1, ERI09370.1
